Xylan biosynthesis

Organism: Triticum spelta subsp. spelta
Source: Plant Reactome R-TSP-5654909; GO: xylan biosynthetic process (GO:0045492)

Inferred computationally, by protein orthology, from the curated rice pathway; names of forms and residue numbers follow that pathway's proteins.

Parent pathway: Carbohydrate metabolism

Steps (the source gives no order; links and order are inferred where one step's product is used by another):

(1) (1->4)-beta-D-xylan [Golgi lumen]->(1->4)-beta-D-xylan (n+1) [Golgi lumen]
Inputs: (1->4)-beta-D-xylan + UDP-Xyl
Outputs: (1->4)-beta-D-xylan (n+1) + UDP
Location: Golgi lumen
Catalysed by: glycotransferase family GT43, 1,4-beta-D-xylan synthase activity (EC 2.4.2.24)
Where:
  UDP-Xyl = UDP-alpha-D-xylose(2-)
  (1->4)-beta-D-xylan (n+1) = (1->4)-beta-D-xylan
  glycotransferase family GT43 = any of Homologues of Glycosyltranferase family GT43 OsGT43H (LOC_Os04 g01280), Homologues of Glycosyltransferase family OSGT43E (LOC_Os05g48600), Homologues of glycosyltransferase family GT43 OsGT43A (LOC_Os05 g03174)
  Homologues of Glycosyltranferase family GT43 OsGT43H (LOC_Os04 g01280) = any of TraesTSP2D01G045600, TraesTSP2A01G043500
  Homologues of Glycosyltransferase family OSGT43E (LOC_Os05g48600) = any of TraesTSP1B01G447700, TraesTSP1A01G425900, TraesTSP1D01G436500
  Homologues of glycosyltransferase family GT43 OsGT43A (LOC_Os05 g03174) = any of TraesTSP1B01G087400, TraesTSP1D01G076800, TraesTSP1A01G077400
Leads to: step 2, step 3

(2) (1->4)-beta-D-xylan (n+1) [Golgi lumen]->glucuronoxylan [Golgi lumen]
Inputs: (1->4)-beta-D-xylan (n+1) + UDP-GlcA
Outputs: glucuronoxylan + UDP
Location: Golgi lumen
Catalysed by: Homologues of GUX2 like (LOC_Os03g08600), glucuronoxylan glucuronosyltransferase activity
Where:
  UDP-GlcA = UDP-alpha-D-glucuronate(3-)
  Homologues of GUX2 like (LOC_Os03g08600) = any of TraesTSP4A01G004100, TraesTSP4D01G318100, TraesTSP4B01G321400

(3) (1->4)-beta-D-xylan (n+1) [Golgi lumen]->arabinoxylan [Golgi lumen]
Inputs: (1->4)-beta-D-xylan (n+1) + UDP-L-arabinose
Outputs: arabinoxylan + UDP
Location: Golgi lumen
Catalysed by: Homologues of Glycosyltransferase XAX1 (LOC_Os02g22380), arabinosyltransferase activity
Where:
  Homologues of Glycosyltransferase XAX1 (LOC_Os02g22380) = any of TraesTSP3B01G064800, TraesTSP2A01G516100, TraesTSP3A01G032800, TraesTSP3D01G035700, TraesTSP3B01G043400, TraesTSP2D01G526000

Participating genes (17): TraesTSP1A01G077400, TraesTSP1A01G425900, TraesTSP1B01G087400, TraesTSP1B01G447700, TraesTSP1D01G076800, TraesTSP1D01G436500, TraesTSP2A01G043500, TraesTSP2A01G516100, TraesTSP2D01G045600, TraesTSP2D01G526000, TraesTSP3A01G032800, TraesTSP3B01G043400, TraesTSP3B01G064800, TraesTSP3D01G035700, TraesTSP4A01G004100, TraesTSP4B01G321400, TraesTSP4D01G318100